One subsystem of EMBL GEMs Massiliomicrobiota timonensis SN16, a genome-scale metabolic model of Massiliomicrobiota timonensis SN16: 30 reactions and 8 genes.
The model file names no subsystems; reactions are grouped by the subsystem or pathway that their identifiers have in BiGG, VMH, KEGG or MetaCyc, so a group may be only a fragment of its pathway.

- ATP [cytosol] + H2O [cytosol] + Fe-enterobactin [periplasm] -> ADP [cytosol] + Fe-enterobactin [cytosol] + H+ [cytosol] + Phosphate [cytosol]. Fe-enterobactin transport via ABC system (periplasm) (EC 3.6.3.34), no gene assigned.
- 2 Fe-enterobactin + Reduced FMN -> 2 Enterochelin + 2 Fe2+ + FMN + 2 H+ in the cytosol. Fe-enterobactin reduction (Fe(III)-unloading), no gene assigned.
- Fe2+ [cytosol] + H+ [periplasm] -> H+ [cytosol] + Fe2+ [periplasm]. Iron (Fe+2) transport out via proton antiport (periplasm), encoded by WP_072471922.1.
- ATP [cytosol] + H2O [cytosol] + Fe2+ [periplasm] -> ADP [cytosol] + Fe2+ [cytosol] + H+ [cytosol] + Phosphate [cytosol]. Iron (II) transport via ABC system (periplasm), encoded by WP_072471318.1.
- Fe2+ [periplasm] -> Fe2+ [cytosol]. Iron (+2) transport in via permease (no H+), encoded by WP_072472188.1.
- 4 Fe2+ + 4 H+ + O2 -> 4 Fe3+ + 2 H2O in the periplasm. Ferroxidase (EC 1.16.3.1), no gene assigned.
- Enterochelin [periplasm] + H+ [periplasm] -> H+ [cytosol] + Enterochelin [extracellular space]. Enterochelin transport (secretion periplasm), no gene assigned.
- H+ [periplasm] + Potassium [periplasm] -> H+ [cytosol] + Potassium [cytosol]. Potassium transport in via proton symport (periplasm), encoded by WP_072471375.1.
- ATP [cytosol] + H2O [cytosol] + Magnesium [periplasm] -> ADP [cytosol] + H+ [cytosol] + Magnesium [cytosol] + Phosphate [cytosol]. Magnesium (Mg+2) ABC transporter (ubtake, periplasm) (EC 3.6.3.2), encoded by WP_072471016.1 or WP_072471942.1.
- Ammonium [periplasm] <-> Ammonium [cytosol]. Ammonia reversible transport (periplasm), spontaneous (no gene).
- O2 [periplasm] <-> O2 [cytosol]. O2 transport via diffusion (periplasm), spontaneous (no gene).
- ATP [cytosol] + H2O [cytosol] + Salmochelin-S4-Fe-III [periplasm] -> ADP [cytosol] + H+ [cytosol] + Phosphate [cytosol] + Salmochelin-S4-Fe-III [cytosol]. Salmochelin S4 Fe III transport via ABC system periplasm, no gene assigned.
- Reduced FMN + 2 Salmochelin-S4-Fe-III -> 2 Fe2+ + FMN + 2 H+ + 2 Salmochelin-S4 in the cytosol. Salmochelin S4 Fe III reduction Fe III unloading, no gene assigned.
- H+ [periplasm] + Salmochelin-S4 [periplasm] -> H+ [cytosol] + Salmochelin-S4 [extracellular space]. Salmochelin S4 transport secretion periplasm, no gene assigned.
- ATP [cytosol] + Cadmium [cytosol] + H2O [cytosol] -> ADP [cytosol] + H+ [cytosol] + Phosphate [cytosol] + Cadmium [periplasm]. Cadmium (Cd+2) ABC transporter (periplasm) (EC 3.6.3.46), encoded by WP_072471369.1.
- Cadmium [periplasm] -> Cadmium [cytosol]. Cadmium (+2) transport in via permease (no H+), encoded by WP_072472188.1.
- Cadmium [cytosol] + H+ [periplasm] -> H+ [cytosol] + Cadmium [periplasm]. Cadmium (Cd+2) transport out via proton antiport (periplasm), encoded by WP_072471922.1.
- ATP [cytosol] + Co2+ [cytosol] + H2O [cytosol] -> ADP [cytosol] + H+ [cytosol] + Phosphate [cytosol] + Co2+ [periplasm]. Cobalt (Co+2) ABC transporter (periplasm), encoded by WP_072471369.1.
- Co2+ [periplasm] -> Co2+ [cytosol]. Cobalt transport in via permease (no H+), encoded by WP_072472188.1.
- Co2+ [cytosol] + H+ [periplasm] -> H+ [cytosol] + Co2+ [periplasm]. Cobalt (Co+2) transport out via proton antiport (periplasm), encoded by WP_072471922.1.
- ATP [cytosol] + Cu2+ [cytosol] + H2O [cytosol] -> ADP [cytosol] + H+ [cytosol] + Phosphate [cytosol] + Cu2+ [periplasm]. Copper (Cu+2) ABC transporter (periplasm) (EC 3.6.3.4), encoded by WP_072471369.1.
- Cu2+ [periplasm] -> Cu2+ [cytosol]. Copper transport in via permease (no H+), encoded by WP_072472188.1.
- Mn2+ [cytosol] + H+ [periplasm] -> H+ [cytosol] + Mn2+ [periplasm]. Manganese (Mn+2) transport out via proton antiport (periplasm), encoded by WP_072471922.1.
- Mn2+ [periplasm] -> Mn2+ [cytosol]. Manganese transport in via permease (no H+), encoded by WP_072472188.1.
- ATP [cytosol] + H2O [cytosol] + Nickel [cytosol] -> ADP [cytosol] + H+ [cytosol] + Phosphate [cytosol] + Nickel [periplasm]. Nickle (Ni+2) ABC transporter (periplasm) (EC 3.6.3.24), encoded by WP_072471369.1.
- Nickel [periplasm] -> Nickel [cytosol]. Nickel (+2) transport in via permease (no H+), no gene assigned.
- Nickel [cytosol] + H+ [periplasm] -> H+ [cytosol] + Nickel [periplasm]. Nickle (Ni+2) transport out via proton antiport (periplasm), encoded by WP_072471922.1.
- ATP [cytosol] + H2O [cytosol] + Zinc [cytosol] -> ADP [cytosol] + H+ [cytosol] + Phosphate [cytosol] + Zinc [periplasm]. Zinc (Zn+2) ABC transporter, efflux (periplasm) (EC 3.6.3.5), encoded by WP_072471369.1 or WP_072472009.1.
- Zinc [periplasm] -> Zinc [cytosol]. Zinc transport in via permease (no H+), encoded by WP_072472188.1.
- Zinc [cytosol] + H+ [periplasm] -> H+ [cytosol] + Zinc [periplasm]. Zinc (Zn+2) transport out via proton antiport (periplasm), encoded by WP_072471922.1.

Subsystem: Inorganic Ion Transport and Metabolism